NAD(+) biosynthesis in Leptomonas seymouri

Class: Cofactor biosynthesis. Proteins placed by automatic annotation (unreviewed entries).

Sub-pathway: nicotinate D-ribonucleotide from nicotinate
Step 1 of 1: nicotinate phosphoribosyltransferase (EC 6.3.4.21). Genes: ABL78_2943 (A0A0N1HYJ2)
  5-phospho-alpha-D-ribose 1-diphosphate + nicotinate + ATP + H2O = nicotinate beta-D-ribonucleotide + ADP + phosphate + diphosphate [RHEA:36163]

Sub-pathway: quinolinate from L-kynurenine
Step 2 of 3: kynureninase (EC 3.7.1.3). Genes: KYNU (ABL78_6732, A0A0N0P3J9)
  L-kynurenine + H2O = anthranilate + L-alanine + H(+) [RHEA:16813]
  3-hydroxy-L-kynurenine + H2O = 3-hydroxyanthranilate + L-alanine + H(+) [RHEA:25143]

Not placed at a step:
Other members. Genes: ABL78_0026 (A0A0N1PFS8)
